A KEGG organism pathway
Organism: Leptotrichia rugosa (Prokaryotes > Bacteria > Fusobacteriota > Leptotrichia)
Genes are placed on KEGG's reference pathway by orthology. The organism may not use every step.
Only part of this genome's gene assignments is listed here.

[Interactions and regulation (reference wiring, genes placed by orthology)]
* lpxA activates KDO2-lipid A.

[Genes]
* lpxA (AB8B22_05720): UDP-N-acetylglucosamine acyltransferase [K00677; EC 2.3.1.129]
* AB8B22_09085: efflux RND transporter permease subunit [K18138]

This pathway is Cationic antimicrobial peptide (CAMP) resistance - Leptotrichia rugosa.
KEGG pathway lrug01503
Class: Human Diseases > Drug resistance: antimicrobial
